Organism: Microbacterium ulmi. Proteins placed by automatic annotation (unreviewed entries).

Sub-pathway: UMP from uracil
Step 1 of 1: uracil phosphoribosyltransferase (EC 2.4.2.9). Genes: upp (HLA99_12890, A0A7Y2M209)
  UMP + diphosphate = 5-phospho-alpha-D-ribose 1-diphosphate + uracil [RHEA:13017]

Pathway: UMP biosynthesis via salvage pathway (pyrimidine metabolism) in Microbacterium ulmi.
